Methionine Metabolism in Coxiella endosymbiont of Amblyomma americanum
Subsystem of EMBL GEMs Coxiella endosymbiont of Amblyomma americanum, a genome-scale metabolic model of Coxiella endosymbiont of Amblyomma americanum. It holds 10 reactions and 2 genes.
The model file names no subsystems; reactions are grouped by the subsystem or pathway that their identifiers have in BiGG, VMH, KEGG or MetaCyc, so a group may be only a fragment of its pathway.

1. Homoserine O trans acetylase (HSERTA), EC 2.3.1.31
   Acetyl-CoA + L-Homoserine <-> CoA + O Acetyl L homoserine  (cytosol)

2. Metb1 (METB1), EC 2.5.1.48
   L-Cysteine + O Acetyl L homoserine -> Acetate + L-Cystathionine + H+  (cytosol)

3. Cystathionine b-lyase (CYSTL), EC 4.4.1.8
   L-Cystathionine + H2O -> L-Homocysteine + Ammonium + Pyruvate  (cytosol)

4. Adenosylhomocysteinase (AHCi), EC 3.3.1.1
   S-Adenosyl-L-homocysteine + H2O <-> Adenosine + L-Homocysteine  (cytosol)
   Genes: WP_039670146.1

5. Homoserine O-succinyltransferase (HSST), EC 2.3.1.46
   L-Homoserine + Succinyl-CoA -> CoA + O-Succinyl-L-homoserine  (cytosol)

6. O succinylhomoserine lyase  elimination   reversible (SHSL4r), EC 4.2.99.9
   H2O + O-Succinyl-L-homoserine -> 2-Oxobutanoate + H+ + Ammonium + Succinate  (cytosol)

7. Cytosine 5 methyltransferase (CYTOM), EC 2.1.1.37
   S-Adenosyl-L-methionine + Cytosine <-> S-Adenosyl-L-homocysteine + H+ + 5-Methylcytosine  (cytosol)

8. Methionine adenosyltransferase (METAT), EC 2.5.1.6
   ATP + H2O + L-Methionine -> S-Adenosyl-L-methionine + Phosphate + Diphosphate  (cytosol)
   Genes: WP_039670145.1

9. Methionine oxidation (spontaneous) (METOX1s)
   Hydrogen peroxide + L-Methionine -> H2O + L-Methionine Sulfoxide  (cytosol)
   Genes: none (spontaneous)

10. L-methionine-S-oxide reductase (METSOXR1), EC 1.8.4.14
   L-Methionine Sulfoxide + Reduced thioredoxin -> H2O + L-Methionine + Oxidized thioredoxin  (cytosol)